Glyoxylate and dicarboxylate metabolism - Spiroplasma taiwanense
KEGG pathway stai00630
Organism: Spiroplasma taiwanense (Prokaryotes > Bacteria > Mycoplasmatota > Spiroplasma)
Derived from the reference map by orthology, which does not show that the pathway is active here.
Class: Metabolism > Carbohydrate metabolism

Reactions:
Glycine => L-Serine. 5,10-Methylenetetrahydrofolate + Glycine + H2O <=> Tetrahydrofolate + L-Serine (R00945, EC 2.1.2.1). Catalysed by glycine hydroxymethyltransferase: glyA (STAIW_v1c01730).
Glycine => Ammonia. Glycine + Tetrahydrofolate + NAD+ <=> 5,10-Methylenetetrahydrofolate + Ammonia + CO2 + NADH + H+ (R01221, EC 1.4.1.27). Catalysed by dihydrolipoyl dehydrogenase: pdhD (STAIW_v1c10380).
